Organism: Streptomyces globosus. Proteins placed by automatic annotation (unreviewed entries).

Sub-pathway: L-valine from pyruvate
Step 1 of 4: acetolactate synthase (EC 2.2.1.6). Genes: C0216_06340 (A0A344TWU8), C0216_06345 (A0A344TWU9)
  2 pyruvate + H(+) = (2S)-2-acetolactate + CO2 [RHEA:25249]
Step 2 of 4: ketol-acid reductoisomerase (NADP(+)) (EC 1.1.1.86); ketol-acid reductoisomerase [NAD(P)(+)] (EC 1.1.1.383). Genes: ilvC (C0216_06350, A0A344TWV0)
  (2R)-2,3-dihydroxy-3-methylbutanoate + NADP(+) = (2S)-2-acetolactate + NADPH + H(+) [RHEA:22068]
  (2R,3R)-2,3-dihydroxy-3-methylpentanoate + NADP(+) = (S)-2-ethyl-2-hydroxy-3-oxobutanoate + NADPH + H(+) [RHEA:13493]
Step 3 of 4: dihydroxy-acid dehydratase (EC 4.2.1.9). Genes: ilvD (C0216_02025, A0A344TUQ8)
  (2R)-2,3-dihydroxy-3-methylbutanoate = 3-methyl-2-oxobutanoate + H2O [RHEA:24809]
  (2R,3R)-2,3-dihydroxy-3-methylpentanoate = (S)-3-methyl-2-oxopentanoate + H2O [RHEA:27694]
Step 4 of 4: branched-chain-amino-acid transaminase (EC 2.6.1.42). Genes: C0216_06400 (A0A344TWV9)
  L-leucine + 2-oxoglutarate = 4-methyl-2-oxopentanoate + L-glutamate [RHEA:18321]
  L-isoleucine + 2-oxoglutarate = (S)-3-methyl-2-oxopentanoate + L-glutamate [RHEA:24801]
  L-valine + 2-oxoglutarate = 3-methyl-2-oxobutanoate + L-glutamate [RHEA:24813]

Pathway: L-valine biosynthesis (amino-acid biosynthesis) in Streptomyces globosus.
